Vesicle trafficking > post-Golgi trafficking > vesicle tethering > Golgin-mediated tethering > golgin (GC5/TMF)
Actinidia chinensis, MapMan bin assignment (PLAZA 5.0)

Identifier: 22.3.4.10.6
Parent bin: Vesicle trafficking > post-Golgi trafficking > vesicle tethering > Golgin-mediated tethering

Genes assigned to this bin (2):
- Actinidia24741
- Actinidia21685
